Miscellaneous in Clostridium tyrobutyricum UC7086
Subsystem of AGORA2 Clostridium tyrobutyricum UC7086, a genome-scale metabolic model of Clostridium tyrobutyricum UC7086, version 2.01. It holds 11 reactions and 12 genes.

reaction | equation | compartment | EC | gene rule | PMID
ADP:alpha-D-aldose-1-phosphate adenylyltransferase | ADP + beta-L-Aldose 1-phosphate ⇌ ADP-aldose + phosphate | cytosol | - | cysD | -
Amide hydrolase | Amide + H2O ⇌ R total + Ammonium | cytosol | - | B380_RS0113955 | -
cyclic 2,3-diphosphoglycerate synthase | 2,3-bisphosphonato-D-glycerate(5-) + ATP + H+ ⇌ ADP + Cyclic 2,3-bisphospho-D-glycerate + phosphate | cytosol | - | ispF or B380_RS0102470 | -
D-Glyceraldehyde 3-phosphate phosphatase | L-arginine + Glyceraldehyde 3-phosphate ⇌ H+ + L-N2-(2-Carboxyethyl)arginine + phosphate | cytosol | - | B380_RS0107055 or B380_RS0105410 or CTK_RS14540 or WP_017751783.1 | -
Carboxylic Acid Dissociation | CO2 + H2O ⇌ H+ + Bicarbonate | cytosol | 4.2.1.1 | - | -
alcohol:NAD+ oxidoreductase | 2-Hydroxymethylnaphthalene + NAD+ ⇌ 2-Naphthaldehyde + H+ + NADH | cytosol | - | B380_RS0103175 or B380_RS0105165 or WP_026093904.1 | -
alcohol:NAD+ oxidoreductase | 1-Hydroxymethylnaphthalene + NAD+ ⇌ 1-Naphthaldehyde + H+ + NADH | cytosol | - | B380_RS0103175 or B380_RS0105165 or WP_026093904.1 | -
primary_alcohol:NAD+ oxidoreductase | Primary alcohol + NAD+ ⇌ Aldehyde + H+ + NADH | cytosol | - | B380_RS0105165 or WP_026093904.1 or B380_RS0103175 | -
Aldehyde:oxygen oxidoreductase | Aldehyde + H2O + O2 → R total + Hydrogen peroxide + H+ | cytosol | - | CTK_RS03860 | -
Secondary_alcohol:NAD+ oxidoreductase | Secondary alcohol + NAD+ ⇌ H+ + Ketone + NADH | cytosol | - | B380_RS0103175 or B380_RS0105165 or WP_026093904.1 | -
(S)-Methylmalonate Semialdehyde:Oxygen Oxidoreductase Valine, Leucine And Isoleucine Degradation | Methylmalonate + Hydrogen peroxide + H+ ⇌ 2-methyl-3-oxopropanoate + H2O + O2 | cytosol | 1.2.3.1 | CTK_RS03860 | -